Pathway: Pyrimidine metabolism - Bradyrhizobium roseum
KEGG pathway bros00240
Organism: Bradyrhizobium roseum (Prokaryotes > Bacteria > Alphaproteobacteria > Bradyrhizobium)
Projected from a reference pathway through KEGG orthologs, so not all of it need apply to this organism.
Class: Metabolism > Nucleotide metabolism

Pyrimidine ribonucleotide biosynthesis, UMP => UDP/UTP,CDP/CTP (module M00052, complete in this genome)
Step 1: UMP <=> UDP. ATP + UMP <=> ADP + UDP (R00158, EC 2.7.4.22). Catalysed by uridylate kinase: pyrH (QUH67_16675).
Step 2: UDP <=> UTP. ATP + UDP <=> ADP + UTP (R00156, EC 2.7.4.6). Catalysed by nucleoside-diphosphate kinase: ndk (QUH67_19965).
Step 3: UTP => CTP. ATP + UTP + Ammonia <=> ADP + Orthophosphate + CTP (R00571, EC 6.3.4.2). Catalysed by CTP synthase: QUH67_16915. Alternatively: ATP + UTP + L-Glutamine + H2O <=> ADP + Orthophosphate + CTP + L-Glutamate (R00573, EC 6.3.4.2). Catalysed by CTP synthase: QUH67_16915.
Step 4: CTP <=> CDP. ATP + CDP <=> ADP + CTP (R00570, EC 2.7.4.6). Catalysed by nucleoside-diphosphate kinase: ndk.

De novo pyrimidine biosynthesis, glutamine (+ PRPP) => UMP (module M00051, partly present)
Step 1: L-Glutamine => Carbamoyl phosphate. 2 ATP + L-Glutamine + HCO3- + H2O <=> 2 ADP + Orthophosphate + L-Glutamate + Carbamoyl phosphate (R00575, EC 6.3.5.5). Catalysed by carbamoyl-phosphate synthase large subunit: carB (QUH67_06025); carbamoyl-phosphate synthase small subunit: carA (QUH67_06060).
Step 2: Carbamoyl phosphate => N-Carbamoyl-L-aspartate. Carbamoyl phosphate + L-Aspartate <=> Orthophosphate + N-Carbamoyl-L-aspartate (R01397, EC 2.1.3.2). Catalysed by aspartate carbamoyltransferase catalytic subunit: QUH67_15170.
Step 3: N-Carbamoyl-L-aspartate <=> (S)-Dihydroorotate. (S)-Dihydroorotate + H2O <=> N-Carbamoyl-L-aspartate (R01993, EC 3.5.2.3). Catalysed by dihydroorotase: QUH67_08985, QUH67_09335, QUH67_13320, QUH67_13530, QUH67_15165.
Step 4: (S)-Dihydroorotate <=> Orotate. (S)-Dihydroorotate + Quinone <=> Orotate + Hydroquinone (R01868, EC 1.3.5.2). Catalysed by dihydroorotate dehydrogenase: QUH67_03310.
Step 5: Orotate + 5-Phospho-alpha-D-ribose 1-diphosphate <=> Orotidine 5'-phosphate. Orotidine 5'-phosphate + Diphosphate <=> Orotate + 5-Phospho-alpha-D-ribose 1-diphosphate (R01870, EC 2.4.2.10). Catalysed by orotate phosphoribosyltransferase: pyrE (QUH67_32610).
Step 6: Orotidine 5'-phosphate => UMP. Orotidine 5'-phosphate <=> UMP + CO2 (R00965, EC 4.1.1.23). Catalysed by orotidine-5'-phosphate decarboxylase: pyrF (QUH67_00780).

Pyrimidine deoxyribonucleotide biosynthesis, UDP => dTTP (module M00938, partly present)
Step 1: UDP => dUDP. dUDP + Thioredoxin disulfide + H2O <=> Thioredoxin + UDP (R02018, EC 1.17.4.1). Catalysed by ribonucleoside-diphosphate reductase alpha chain: QUH67_19450.
Step 2: dUDP <=> dUTP. ATP + dUDP <=> ADP + dUTP (R02331, EC 2.7.4.6). Catalysed by nucleoside-diphosphate kinase: ndk.
Step 3: dUTP => dUMP. dUTP + H2O <=> dUMP + Diphosphate (R02100, EC 3.6.1.23). Catalysed by dUTP diphosphatase: dut (QUH67_00400).
Step 4: dUMP => dTMP. dUMP + 5,10-Methylenetetrahydrofolate <=> Dihydrofolate + dTMP (R02101, EC 2.1.1.45). Catalysed by thymidylate synthase: QUH67_27900.
Step 5: dTMP => dTDP. ATP + dTMP <=> ADP + dTDP (R02094, EC 2.7.4.9). Catalysed by dTMP kinase: tmk (QUH67_18065).
Step 6: dTDP <=> dTTP. ATP + dTDP <=> ADP + dTTP (R02093, EC 2.7.4.6). Catalysed by nucleoside-diphosphate kinase: ndk.

Pyrimidine degradation, uracil => beta-alanine, thymine => 3-aminoisobutanoate (module M00046, partly present)
Step 1: Uracil <=> 5,6-Dihydrouracil. Reaction R00978 or R00977. No gene is listed for this step.
Step 2: 5,6-Dihydrouracil <=> 3-Ureidopropionate. 5,6-Dihydrouracil + H2O <=> 3-Ureidopropionate (R02269, EC 3.5.2.2). Catalysed by dihydropyrimidinase: hydA (QUH67_13375), hydA (QUH67_22330).
Step 3: 3-Ureidopropionate => beta-Alanine. 3-Ureidopropionate + H2O <=> beta-Alanine + CO2 + Ammonia (R00905, EC 3.5.1.6). Catalysed by beta-ureidopropionase / N-carbamoyl-L-amino-acid hydrolase: QUH67_18770, QUH67_26205.
Step 4: New starting compound: Thymine <=> (R)-5,6-Dihydrothymine. Reaction R01415 or R11026. No gene is listed for this step.
Step 5: (R)-5,6-Dihydrothymine <=> (R)-3-Ureidoisobutyrate. (R)-5,6-Dihydrothymine + H2O <=> (R)-3-Ureidoisobutyrate (R03055, EC 3.5.2.2). Catalysed by dihydropyrimidinase: hydA.
Step 6: (R)-3-Ureidoisobutyrate => (R)-3-Amino-2-methylpropanoate. (R)-3-Ureidoisobutyrate + H2O <=> (R)-3-Amino-2-methylpropanoate + CO2 + Ammonia (R04666, EC 3.5.1.6). Catalysed by beta-ureidopropionase / N-carbamoyl-L-amino-acid hydrolase: QUH67_18770, QUH67_26205.

Deoxyribonucleotide biosynthesis, ADP/GDP/CDP/UDP => dATP/dGTP/dCTP/dUTP (module M00053, partly present)
Step 1: ADP => dADP. dADP + Thioredoxin disulfide + H2O <=> Thioredoxin + ADP (R02017, EC 1.17.4.1). Catalysed by ribonucleoside-diphosphate reductase alpha chain: QUH67_19450.
Step 2: dADP => dATP. ATP + dADP <=> ADP + dATP (R01137, EC 2.7.4.6). Catalysed by nucleoside-diphosphate kinase: ndk.
Step 3: New starting compound: GDP => dGDP. dGDP + Thioredoxin disulfide + H2O <=> GDP + Thioredoxin (R02019, EC 1.17.4.1). Catalysed by ribonucleoside-diphosphate reductase alpha chain: QUH67_19450.
Step 4: dGDP => dGTP. ATP + dGDP <=> ADP + dGTP (R01857, EC 2.7.4.6). Catalysed by nucleoside-diphosphate kinase: ndk.
Step 5: New starting compound: CDP => dCDP. dCDP + Thioredoxin disulfide + H2O <=> Thioredoxin + CDP (R02024, EC 1.17.4.1). Catalysed by ribonucleoside-diphosphate reductase alpha chain: QUH67_19450.
Step 6: dCDP <=> dCTP. ATP + dCDP <=> ADP + dCTP (R02326, EC 2.7.4.6). Catalysed by nucleoside-diphosphate kinase: ndk.
Step 7: New starting compound: UDP => dUDP. Reaction R02018 (QUH67_19450), as in step 1 of module M00938.
Step 8: dUDP <=> dUTP. Reaction R02331 (ndk), as in step 2 of module M00938.

Further reactions
Uracil => UMP. UMP + Diphosphate <=> Uracil + 5-Phospho-alpha-D-ribose 1-diphosphate (R00966, EC 2.4.2.9). Catalysed by uracil phosphoribosyltransferase: upp (QUH67_13350).
UMP => Uridine. UMP + H2O <=> Uridine + Orthophosphate (R00963, EC 3.1.3.5). Catalysed by 5'-nucleotidase: QUH67_09550; 5'/3'-nucleotidase: surE (QUH67_17130).
dUMP => dUDP. ATP + dUMP <=> ADP + dUDP (R02098, EC 2.7.4.9). Catalysed by dTMP kinase: tmk.
dUMP => Deoxyuridine. dUMP + H2O <=> Deoxyuridine + Orthophosphate (R02102, EC 3.1.3.5, 3.1.3.89). Catalysed by 5'-nucleotidase: QUH67_09550; 5'/3'-nucleotidase: surE; 5'-nucleotidase: QUH67_08970.
Deoxyuridine <=> Uracil. Deoxyuridine + Orthophosphate <=> Uracil + 2-Deoxy-D-ribose 1-phosphate (R02484, EC 2.4.2.4). Catalysed by thymidine phosphorylase: QUH67_17940.
dTMP => Thymidine. dTMP + H2O <=> Thymidine + Orthophosphate (R01569, EC 3.1.3.5, 3.1.3.89). Catalysed by 5'-nucleotidase: QUH67_09550; 5'/3'-nucleotidase: surE; 5'-nucleotidase: QUH67_08970.
Thymidine <=> Thymine + 2-Deoxy-D-ribose 1-phosphate. Thymidine + Orthophosphate <=> Thymine + 2-Deoxy-D-ribose 1-phosphate (R01570, EC 2.4.2.4). Catalysed by thymidine phosphorylase: QUH67_17940.
dTTP => dTMP. dTTP + H2O <=> dTMP + Diphosphate (R11323, EC 3.6.1.9, 3.6.1.-). Catalysed by nucleoside triphosphate diphosphatase: mazG (QUH67_18180); nucleoside triphosphate pyrophosphatase: QUH67_01150, QUH67_03960.
UTP => UMP. UTP + H2O <=> UMP + Diphosphate (R00662, EC 3.6.1.9, 3.6.1.-). Catalysed by nucleoside triphosphate diphosphatase: mazG; nucleoside triphosphate pyrophosphatase: QUH67_01150, QUH67_03960.
CTP => CMP. CTP + H2O <=> CMP + Diphosphate (R00515, EC 3.6.1.9, 3.6.1.-). Catalysed by nucleoside triphosphate diphosphatase: mazG; nucleoside triphosphate pyrophosphatase: QUH67_01150, QUH67_03960.
Cytosine => Uracil. Cytosine + H2O <=> Uracil + Ammonia (R00974, EC 3.5.4.1). Catalysed by cytosine/creatinine deaminase: QUH67_27025.
CMP => Cytidine. CMP + H2O <=> Cytidine + Orthophosphate (R00511, EC 3.1.3.5). Catalysed by 5'-nucleotidase: QUH67_09550; 5'/3'-nucleotidase: surE.
CMP <=> CDP. ATP + CMP <=> ADP + CDP (R00512, EC 2.7.4.25). Catalysed by CMP/dCMP kinase: cmk (QUH67_00490).
dCMP => Deoxycytidine. dCMP + H2O <=> Deoxycytidine + Orthophosphate (R01664, EC 3.1.3.5, 3.1.3.89). Catalysed by 5'-nucleotidase: QUH67_09550; 5'/3'-nucleotidase: surE; 5'-nucleotidase: QUH67_08970.
dCMP <=> dCDP. ATP + dCMP <=> ADP + dCDP (R01665, EC 2.7.4.25). Catalysed by CMP/dCMP kinase: cmk.
2'-Deoxy-5-hydroxymethylcytidine-5'-diphosphate => 2'-Deoxy-5-hydroxymethylcytidine-5'-triphosphate. 2'-Deoxy-5-hydroxymethylcytidine-5'-diphosphate + ATP <=> 2'-Deoxy-5-hydroxymethylcytidine-5'-triphosphate + ADP (R00139, EC 2.7.4.6). Catalysed by nucleoside-diphosphate kinase: ndk.
Deoxycytidine => Deoxyuridine. Deoxycytidine + H2O <=> Deoxyuridine + Ammonia (R02485, EC 3.5.4.5). Catalysed by cytidine deaminase: QUH67_05335.
dCTP => dUTP. dCTP + H2O <=> dUTP + Ammonia (R02325, EC 3.5.4.13). Catalysed by dCTP deaminase: QUH67_33490.
Cytidine => Uridine. Cytidine + H2O <=> Uridine + Ammonia (R01878, EC 3.5.4.5). Catalysed by cytidine deaminase: QUH67_05335.
5-Methylcytosine => Thymine. 5-Methylcytosine + H2O <=> Thymine + Ammonia (R01411, EC 3.5.4.1). Catalysed by cytosine/creatinine deaminase: QUH67_27025.
2',3'-Cyclic UMP => 3'-UMP. 2',3'-Cyclic UMP + H2O <=> 3'-UMP (R03538, EC 3.1.4.16). Catalysed by 2',3'-cyclic-nucleotide 2'-phosphodiesterase: QUH67_05290.
3'-UMP => Uridine. 3'-UMP + H2O <=> Uridine + Orthophosphate (R01877, EC 3.1.3.6). Catalysed by 5'/3'-nucleotidase: surE.
2',3'-Cyclic CMP => 3'-CMP. 2',3'-Cyclic CMP + H2O <=> 3'-CMP (R03929, EC 3.1.4.16). Catalysed by 2',3'-cyclic-nucleotide 2'-phosphodiesterase: QUH67_05290.
3'-CMP => Cytidine. 3'-CMP + H2O <=> Cytidine + Orthophosphate (R02370, EC 3.1.3.6). Catalysed by 5'/3'-nucleotidase: surE.

Compounds on the reference map, across all species
UDP; DNA; RNA; CMP; CTP; L-Glutamine; UTP; Urea; beta-Alanine; UMP; Uracil; CDP; 5-Phospho-alpha-D-ribose 1-diphosphate; Carbamoyl phosphate; Thymine; Thymidine; 3-Oxopropanoate; dCMP; Orotate; Uridine; (S)-Dihydroorotate; dTDP; dTMP; dUMP; Cytosine; Malonate; 5,6-Dihydrouracil; N-Carbamoyl-L-aspartate; dCTP; dTTP; dUTP; Cytidine; Deoxyuridine; 2-Deoxy-D-ribose 1-phosphate; dCDP; Barbiturate; Deoxycytidine; 3',5'-Cyclic CMP; 3-Hydroxypropanoate; Orotidine 5'-phosphate; Pseudouridine 5'-phosphate; (R)-3-Amino-2-methylpropanoate; dUDP; 3'-UMP; Carbamate; Pseudouridine; Methylmalonate; 2',3'-Cyclic CMP; 2',3'-Cyclic UMP; 5-Methylcytosine; 3-Ureidopropionate; 5-Hydroxymethyldeoxycytidylate; 5-Methylbarbiturate; 3'-CMP; P1,P4-Bis(5'-uridyl) tetraphosphate; 2'-Deoxy-5-hydroxymethylcytidine-5'-diphosphate; 2'-Deoxy-5-hydroxymethylcytidine-5'-triphosphate; 3-Oxo-3-ureidopropanoate; (Z)-3-Ureidoacrylate peracid; (Z)-3-Peroxyaminoacrylate; Aminoacrylate; Ureidoacrylate; 3-Oxo-3-ureidoisobutyrate; (R)-5,6-Dihydrothymine; (R)-3-Ureidoisobutyrate; 3',5'-Cyclic UMP

Modules complete in this genome
Pyrimidine ribonucleotide biosynthesis, UMP => UDP/UTP,CDP/CTP (M00052)

Related pathways
Pentose phosphate pathway; Arginine biosynthesis; Alanine, aspartate and glutamate metabolism; Valine, leucine and isoleucine degradation; beta-Alanine metabolism
